Organism: Elaeis guineensis
Source: MapMan bin assignment (PLAZA 5.0)

Genes assigned to this bin (2):
- p5.00_sc00013_p0225
- p5.00_sc00014_p0147

MapMan bin: Cellular respiration > oxidative phosphorylation > NADH dehydrogenase complex > non-core modules > beta subcomplex > component NDUFB2
Identifier: 2.4.1.4.2.2
Parent bin: Cellular respiration > oxidative phosphorylation > NADH dehydrogenase complex > non-core modules > beta subcomplex
